5-methoxycarbonylmethyl-2-thiouridine-tRNA biosynthesis in Monosporascus ibericus

Class: tRNA modification. Proteins placed by automatic annotation (unreviewed entries).

Member: molybdopterin-synthase adenylyltransferase (EC 2.7.7.80); molybdopterin synthase sulfurtransferase (EC 2.8.1.11). Genes: uba4 (DL764_007265, A0A4Q4T264)
  [molybdopterin-synthase sulfur-carrier protein]-C-terminal Gly-Gly + ATP + H(+) = [molybdopterin-synthase sulfur-carrier protein]-C-terminal Gly-Gly-AMP + diphosphate [RHEA:43616]
  [molybdopterin-synthase sulfur-carrier protein]-C-terminal Gly-Gly-AMP + S-sulfanyl-L-cysteinyl-[cysteine desulfurase] + AH2 = [molybdopterin-synthase sulfur-carrier protein]-C-terminal-Gly-aminoethanethioate + L-cysteinyl-[cysteine desulfurase] + A + AMP + 2 H(+) [RHEA:48612]
Member: tRNA carboxymethyluridine synthase (EC 2.3.1.311). Genes: DL764_008337 (A0A4Q4T002)
  uridine(34) in tRNA + acetyl-CoA + S-adenosyl-L-methionine + H2O = 5-(carboxymethyl)uridine(34) in tRNA + 5'-deoxyadenosine + L-methionine + CoA + 2 H(+) [RHEA:61020]
Other members. Genes: DL764_010016 (A0A4Q4STI5), DL764_007983 (A0A4Q4T1F7), DL764_003738 (A0A4Q4TFH1), NCS6 (DL764_001679, A0A4Q4TQ20), DL764_001548 (A0A4Q4TQX3), NCS2 (DL764_000892, A0A4Q4TRY7), DL764_005735 (A0A4V1XAF9)
